Organism: Mycolicibacterium poriferae. Proteins placed by automatic annotation (unreviewed entries).

Member: D-alanine--D-alanine ligase (EC 6.3.2.4). Genes: ddl (MPOR_24770, A0A6N4V9X3)
  2 D-alanine + ATP = D-alanyl-D-alanine + ADP + phosphate + H(+) [RHEA:11224]
Member: UDP-N-acetylmuramate dehydrogenase (EC 1.3.1.98). Genes: murB (MPOR_11670, A0A6N4V6B7)
  UDP-N-acetyl-alpha-D-muramate + NADP(+) = UDP-N-acetyl-3-O-(1-carboxyvinyl)-alpha-D-glucosamine + NADPH + H(+) [RHEA:12248]
Member: glutamate racemase (EC 5.1.1.3). Genes: murI (MPOR_43860, A0A6N4VH89)
  L-glutamate = D-glutamate [RHEA:12813]
Member: UDP-N-acetylmuramoyl-L-alanine--D-glutamate ligase (EC 6.3.2.9). Genes: murD (MPOR_38320, A0A6N4VAZ8)
  UDP-N-acetyl-alpha-D-muramoyl-L-alanine + D-glutamate + ATP = UDP-N-acetyl-alpha-D-muramoyl-L-alanyl-D-glutamate + ADP + phosphate + H(+) [RHEA:16429]
Member: UDP-N-acetylglucosamine 1-carboxyvinyltransferase (EC 2.5.1.7). Genes: murA (MPOR_44180, A0A6N4VC85)
  phosphoenolpyruvate + UDP-N-acetyl-alpha-D-glucosamine = UDP-N-acetyl-3-O-(1-carboxyvinyl)-alpha-D-glucosamine + phosphate [RHEA:18681]
Member: UDP-N-acetylmuramate--L-alanine ligase (EC 6.3.2.8). Genes: murC (MPOR_38290, A0A6N4VFB8)
  UDP-N-acetyl-alpha-D-muramate + L-alanine + ATP = UDP-N-acetyl-alpha-D-muramoyl-L-alanine + ADP + phosphate + H(+) [RHEA:23372]
Member: UDP-N-acetylmuramoyl-L-alanyl-D-glutamate--2,6-diaminopimelate ligase (EC 6.3.2.13). Genes: murE (MPOR_38350, A0A6N4VEB8)
  UDP-N-acetyl-alpha-D-muramoyl-L-alanyl-D-glutamate + meso-2,6-diaminopimelate + ATP = UDP-N-acetyl-alpha-D-muramoyl-L-alanyl-gamma-D-glutamyl-meso-2,6-diaminopimelate + ADP + phosphate + H(+) [RHEA:23676]
Member: peptidoglycan glycosyltransferase (EC 2.4.99.28). Genes: ftsW (MPOR_38310, A0A6N4VDC8)
  [GlcNAc-(1->4)-Mur2Ac(oyl-L-Ala-gamma-D-Glu-L-Lys-D-Ala-D-Ala)](n)-di-trans,octa-cis-undecaprenyl diphosphate + beta-D-GlcNAc-(1->4)-Mur2Ac(oyl-L-Ala-gamma-D-Glu-L-Lys-D-Ala-D-Ala)-di-trans,octa-cis-undecaprenyl diphosphate = [GlcNAc-(1->4)-Mur2Ac(oyl-L-Ala-gamma-D-Glu-L-Lys-D-Ala-D-Ala)](n+1)-di-trans,octa-cis-undecaprenyl diphosphate + di-trans,octa-cis-undecaprenyl diphosphate + H(+) [RHEA:23708]
Member: UDP-N-acetylmuramoyl-tripeptide--D-alanyl-D-alanine ligase (EC 6.3.2.10). Genes: murF (MPOR_38340, A0A6N4VFD2)
  D-alanyl-D-alanine + UDP-N-acetyl-alpha-D-muramoyl-L-alanyl-gamma-D-glutamyl-meso-2,6-diaminopimelate + ATP = UDP-N-acetyl-alpha-D-muramoyl-L-alanyl-gamma-D-glutamyl-meso-2,6-diaminopimeloyl-D-alanyl-D-alanine + ADP + phosphate + H(+) [RHEA:28374]
Member: phospho-N-acetylmuramoyl-pentapeptide-transferase (EC 2.7.8.13). Genes: mraY (MPOR_38330, A0A6N4VGS7)
  UDP-N-acetyl-alpha-D-muramoyl-L-alanyl-gamma-D-glutamyl-meso-2,6-diaminopimeloyl-D-alanyl-D-alanine + di-trans,octa-cis-undecaprenyl phosphate = di-trans,octa-cis-undecaprenyl diphospho-N-acetyl-alpha-D-muramoyl-L-alanyl-D-glutamyl-meso-2,6-diaminopimeloyl-D-alanyl-D-alanine + UMP [RHEA:28386]
Member: undecaprenyldiphospho-muramoylpentapeptide beta-N-acetylglucosaminyltransferase (EC 2.4.1.227). Genes: murG (MPOR_38300, A0A6N4VDX5)
  di-trans,octa-cis-undecaprenyl diphospho-N-acetyl-alpha-D-muramoyl-L-alanyl-D-glutamyl-meso-2,6-diaminopimeloyl-D-alanyl-D-alanine + UDP-N-acetyl-alpha-D-glucosamine = di-trans,octa-cis-undecaprenyl diphospho-[N-acetyl-alpha-D-glucosaminyl-(1->4)]-N-acetyl-alpha-D-muramoyl-L-alanyl-D-glutamyl-meso-2,6-diaminopimeloyl-D-alanyl-D-alanine + UDP + H(+) [RHEA:31227]
Member: lipid II isoglutaminyl synthase (glutamine-hydrolyzing) (EC 6.3.5.13); glutaminase (EC 3.5.1.2). Genes: gatD (MPOR_01420, A0A6N4V106)
  beta-D-GlcNAc-(1->4)-Mur2Ac(oyl-L-Ala-gamma-D-Glu-L-Lys-D-Ala-D-Ala)-di-trans,octa-cis-undecaprenyl diphosphate + L-glutamine + ATP + H2O = beta-D-GlcNAc-(1->4)-Mur2Ac(oyl-L-Ala-D-isoglutaminyl-L-Lys-D-Ala-D-Ala)-di-trans,octa-cis-undecaprenyl diphosphate + L-glutamate + ADP + phosphate + H(+) [RHEA:57928]
  L-glutamine + H2O = L-glutamate + NH4(+) [RHEA:15889]
Member: lipid II isoglutaminyl synthase (glutamine-hydrolyzing) (EC 6.3.5.13). Genes: murT (MPOR_01410, A0A6N4V2I4)
  beta-D-GlcNAc-(1->4)-Mur2Ac(oyl-L-Ala-gamma-D-Glu-L-Lys-D-Ala-D-Ala)-di-trans,octa-cis-undecaprenyl diphosphate + L-glutamine + ATP + H2O = beta-D-GlcNAc-(1->4)-Mur2Ac(oyl-L-Ala-D-isoglutaminyl-L-Lys-D-Ala-D-Ala)-di-trans,octa-cis-undecaprenyl diphosphate + L-glutamate + ADP + phosphate + H(+) [RHEA:57928]
  beta-D-GlcNAc-(1->4)-Mur2Ac(oyl-L-Ala-gamma-D-O-P-Glu-L-Lys-D-Ala-D-Ala)-di-trans,octa-cis-undecaprenyl diphosphate + NH4(+) = beta-D-GlcNAc-(1->4)-Mur2Ac(oyl-L-Ala-D-isoglutaminyl-L-Lys-D-Ala-D-Ala)-di-trans,octa-cis-undecaprenyl diphosphate + phosphate + H(+) [RHEA:57932]
  beta-D-GlcNAc-(1->4)-Mur2Ac(oyl-L-Ala-gamma-D-Glu-L-Lys-D-Ala-D-Ala)-di-trans,octa-cis-undecaprenyl diphosphate + ATP = beta-D-GlcNAc-(1->4)-Mur2Ac(oyl-L-Ala-gamma-D-O-P-Glu-L-Lys-D-Ala-D-Ala)-di-trans,octa-cis-undecaprenyl diphosphate + ADP [RHEA:59488]
Other members. Genes: MPOR_11680 (A0A6N4V3H2), MPOR_07400 (A0A6N4V4K0), MPOR_32570 (A0A6N4VC77), MPOR_42350 (A0A6N4VFI2), MPOR_34430 (A0A6N4VFK8), MPOR_48610 (A0A6N4VG60), MPOR_55610 (A0A6N4VI56), MPOR_55470 (A0A6N4VIS7), MPOR_56000 (A0A6N4VJ03), MPOR_55660 (A0A6N4VKK6)

Pathway: peptidoglycan biosynthesis (cell wall biogenesis) in Mycolicibacterium poriferae.
